MapMan bin: Vesicle trafficking > retrograde trafficking > Coat protein I (COPI) coatomer machinery > coat protein recruiting > ARF-GTPase activation > class I ARF-GAP protein
Species: Cucumis sativus
Database: MapMan bin assignment (MapMan store resource 536)
Identifier: 22.2.1.2.3.1
Parent bin: Vesicle trafficking > retrograde trafficking > Coat protein I (COPI) coatomer machinery > coat protein recruiting > ARF-GTPase activation

Genes assigned to this bin (2):
- csav3_4g002260
- csav3_5g015210
